Organism: Rhinopithecus bieti. Proteins placed by automatic annotation (unreviewed entries).

Member: diphthine--ammonia ligase (EC 6.3.1.14). Genes: ENSRBIG00000026106.1 (A0A2K6K4H7)
  diphthine-[translation elongation factor 2] + NH4(+) + ATP = diphthamide-[translation elongation factor 2] + AMP + diphosphate + H(+) [RHEA:19753]
Member: 2-(3-amino-3-carboxypropyl)histidine synthase (EC 2.5.1.108). Genes: ENSRBIG00000034567.1 (A0A2K6LCA7)
  L-histidyl-[translation elongation factor 2] + S-adenosyl-L-methionine = 2-[(3S)-amino-3-carboxypropyl]-L-histidyl-[translation elongation factor 2] + S-methyl-5'-thioadenosine + H(+) [RHEA:36783]
Member: diphthine methyl ester synthase (EC 2.1.1.314). Genes: ENSRBIG00000039605.1 (A0AAJ7M2A4)
  2-[(3S)-amino-3-carboxypropyl]-L-histidyl-[translation elongation factor 2] + 4 S-adenosyl-L-methionine = diphthine methyl ester-[translation elongation factor 2] + 4 S-adenosyl-L-homocysteine + 3 H(+) [RHEA:42652]

Pathway: peptidyl-diphthamide biosynthesis (protein modification) in Rhinopithecus bieti.
